7-cyano-7-deazaguanine biosynthesis in Microbacterium immunditiarum

Class: Purine metabolism. Proteins placed by automatic annotation (unreviewed entries).

Member: 6-carboxytetrahydropterin synthase (EC 4.1.2.50). Genes: BJ991_001267 (A0A7Y9KKY3)
  7,8-dihydroneopterin 3'-triphosphate + H2O = 6-carboxy-5,6,7,8-tetrahydropterin + triphosphate + acetaldehyde + 2 H(+) [RHEA:27966]
